Organism: Oropetium thomaeum
Source: PlantRegMap
Method: promoter scan with the factor's binding motif, no further support

Genes with the motif in their promoter (178):
Oropetium_20150105_01253, Oropetium_20150105_07076, Oropetium_20150105_17307, Oropetium_20150105_03595, Oropetium_20150105_13535, Oropetium_20150105_18983, Oropetium_20150105_06683, Oropetium_20150105_09721, Oropetium_20150105_08986, Oropetium_20150105_08983, Oropetium_20150105_15275, Oropetium_20150105_04367, Oropetium_20150105_14642, Oropetium_20150105_09078, Oropetium_20150105_05166, Oropetium_20150105_24998, Oropetium_20150105_02686, Oropetium_20150105_01502, Oropetium_20150105_18523, Oropetium_20150105_16359, Oropetium_20150105_11675, Oropetium_20150105_22633, Oropetium_20150105_27422, Oropetium_20150105_05702, Oropetium_20150105_01077,
Oropetium_20150105_02427, Oropetium_20150105_25087, Oropetium_20150105_26131, Oropetium_20150105_17415, Oropetium_20150105_18608, Oropetium_20150105_04715, Oropetium_20150105_11856, Oropetium_20150105_05396, Oropetium_20150105_05529, Oropetium_20150105_23539, Oropetium_20150105_04209, Oropetium_20150105_20828, Oropetium_20150105_20542, Oropetium_20150105_16414, Oropetium_20150105_05685, Oropetium_20150105_11723, Oropetium_20150105_18155, Oropetium_20150105_09019, Oropetium_20150105_13371, Oropetium_20150105_25824, Oropetium_20150105_19711, Oropetium_20150105_18780, Oropetium_20150105_00505, Oropetium_20150105_21263, Oropetium_20150105_05802,
Oropetium_20150105_16422, Oropetium_20150105_26150, Oropetium_20150105_00954, Oropetium_20150105_07032, Oropetium_20150105_00557, Oropetium_20150105_13613, Oropetium_20150105_00604, Oropetium_20150105_08270, Oropetium_20150105_20717, Oropetium_20150105_15136, Oropetium_20150105_23877, Oropetium_20150105_26975, Oropetium_20150105_17692, Oropetium_20150105_20313, Oropetium_20150105_27441, Oropetium_20150105_20994, Oropetium_20150105_16031, Oropetium_20150105_19177, Oropetium_20150105_20695, Oropetium_20150105_14228, Oropetium_20150105_16350, Oropetium_20150105_25423, Oropetium_20150105_26972, Oropetium_20150105_18392, Oropetium_20150105_02426,
Oropetium_20150105_08919, Oropetium_20150105_11961, Oropetium_20150105_20287, Oropetium_20150105_24654, Oropetium_20150105_09771, Oropetium_20150105_21313, Oropetium_20150105_14833, Oropetium_20150105_13605, Oropetium_20150105_03115, Oropetium_20150105_14520, Oropetium_20150105_07033, Oropetium_20150105_13800, Oropetium_20150105_02265, Oropetium_20150105_17346, Oropetium_20150105_02081, Oropetium_20150105_14046, Oropetium_20150105_00932, Oropetium_20150105_26937, Oropetium_20150105_20599, Oropetium_20150105_20148, Oropetium_20150105_18531, Oropetium_20150105_20830, Oropetium_20150105_03294, Oropetium_20150105_08492, Oropetium_20150105_20274,
Oropetium_20150105_20315, Oropetium_20150105_22367, Oropetium_20150105_16536, Oropetium_20150105_16646, Oropetium_20150105_11355, Oropetium_20150105_15403, Oropetium_20150105_06845, Oropetium_20150105_24476, Oropetium_20150105_16742, Oropetium_20150105_06415, Oropetium_20150105_19345, Oropetium_20150105_05707, Oropetium_20150105_23385, Oropetium_20150105_07944, Oropetium_20150105_26675, Oropetium_20150105_04303, Oropetium_20150105_06549, Oropetium_20150105_09671, Oropetium_20150105_20469, Oropetium_20150105_06464, Oropetium_20150105_12078, Oropetium_20150105_15935, Oropetium_20150105_00331, Oropetium_20150105_04444, Oropetium_20150105_24599,
Oropetium_20150105_26155, Oropetium_20150105_24556, Oropetium_20150105_17914, Oropetium_20150105_24979, Oropetium_20150105_27406, Oropetium_20150105_10495, Oropetium_20150105_20601, Oropetium_20150105_26211, Oropetium_20150105_04178, Oropetium_20150105_10733, Oropetium_20150105_14127, Oropetium_20150105_12261, Oropetium_20150105_01073, Oropetium_20150105_17233, Oropetium_20150105_11195, Oropetium_20150105_16063, Oropetium_20150105_07730, Oropetium_20150105_25265, Oropetium_20150105_07817, Oropetium_20150105_09186, Oropetium_20150105_10960, Oropetium_20150105_00662, Oropetium_20150105_24590, Oropetium_20150105_13115, Oropetium_20150105_14717,
Oropetium_20150105_18357, Oropetium_20150105_19077, Oropetium_20150105_22290, Oropetium_20150105_13271, Oropetium_20150105_20721, Oropetium_20150105_28240, Oropetium_20150105_01088, Oropetium_20150105_17894, Oropetium_20150105_16208, Oropetium_20150105_16903, Oropetium_20150105_11855, Oropetium_20150105_20453, Oropetium_20150105_03126, Oropetium_20150105_10213, Oropetium_20150105_21408, Oropetium_20150105_25583, Oropetium_20150105_21555, Oropetium_20150105_19221, Oropetium_20150105_16467, Oropetium_20150105_14727, Oropetium_20150105_03260, Oropetium_20150105_15048, Oropetium_20150105_13047, Oropetium_20150105_09306, Oropetium_20150105_21845,
Oropetium_20150105_25138, Oropetium_20150105_22370, Oropetium_20150105_08539

Regulon: Oropetium_20150105_18649 targets
